One subsystem of EMBL GEMs Lactobacillus kimchiensis DSM 24716, a genome-scale metabolic model of Lactobacillus kimchiensis DSM 24716: 22 reactions and 11 genes.
The model file names no subsystems; reactions are grouped by the subsystem or pathway that their identifiers have in BiGG, VMH, KEGG or MetaCyc, so a group may be only a fragment of its pathway.

1. Homoserine O trans acetylase, EC 2.3.1.31
   Acetyl-CoA + L-Homoserine <-> Coenzyme A + O Acetyl L homoserine  (cytosol)
   Genes: WP_057880884.1

2. O acetylhomoserine  thiol  lyase, EC 2.5.1.49
   Hydrogen sulfide + O Acetyl L homoserine -> Acetate + H+ + L-Homocysteine  (cytosol)
   Genes: WP_057880213.1

3. Adenosylhomocysteinase, EC 3.3.1.1
   S-Adenosyl-L-homocysteine + H2O <-> Adenosine + L-Homocysteine  (cytosol)

4. Homocysteine S-methyltransferase, EC 2.1.1.10
   S-Adenosyl-L-methionine + L-Homocysteine -> S-Adenosyl-L-homocysteine + H+ + L-Methionine  (cytosol)
   Genes: WP_057881886.1

5. S-adenosylhomocysteine nucleosidase, EC 3.2.2.9
   S-Adenosyl-L-homocysteine + H2O -> Adenine + S-Ribosyl-L-homocysteine  (cytosol)
   Genes: WP_057880118.1

6. S-ribosylhomocysteine cleavage enzyme, EC 4.4.1.21
   S-Ribosyl-L-homocysteine -> 4,5-dihydroxy-2,3-pentanedione + L-Homocysteine  (cytosol)
   Genes: WP_057879727.1

7. 4,5-dihydroxy-2,3-pentanedione cyclization (spontaneous)
   4,5-dihydroxy-2,3-pentanedione -> H2O + 4-hydroxy-5-methyl-3(2H)-furanone  (cytosol)
   Genes: none (spontaneous)

8. Homocysteine Methyltransferase, EC 2.1.1.10
   L-Homocysteine + S-Methyl-L-methionine -> H+ + 2 L-Methionine  (cytosol)
   Genes: WP_057881886.1

9. Methionine adenosyltransferase, EC 2.5.1.6
   ATP + H2O + L-Methionine -> S-Adenosyl-L-methionine + Phosphate + Diphosphate  (cytosol)
   Genes: WP_057880425.1

10. Methionine oxidation (spontaneous)
   Hydrogen peroxide + L-Methionine -> H2O + L-Methionine Sulfoxide  (cytosol)
   Genes: none (spontaneous)

11. L-methionine-S-oxide reductase, EC 1.8.4.14
   L-Methionine Sulfoxide + Reduced thioredoxin -> H2O + L-Methionine + Oxidized thioredoxin  (cytosol)
   Genes: WP_057879772.1

12. Methionine oxidation 2 (spontaneous)
   Hydrogen peroxide + L-Methionine -> H2O + L-methionine-R-sulfoxide  (cytosol)
   Genes: none (spontaneous)

13. L-methionine-R-sulfoxide reductase, EC 1.8.4.14
   L-methionine-R-sulfoxide + Reduced thioredoxin -> H2O + L-Methionine + Oxidized thioredoxin  (cytosol)
   Genes: WP_057879772.1

14. Methionine synthase, EC 2.1.1.13
   5-Methyltetrahydrofolate + L-Homocysteine -> H+ + L-Methionine + 5,6,7,8-Tetrahydrofolate  (cytosol)
   Genes: WP_057879926.1

15. METS, EC 2.1.1.13
   5-Methyltetrahydrofolate + L-Homocysteine -> L-Methionine + 5,6,7,8-Tetrahydrofolate  (cytosol)
   Genes: WP_057879926.1

16. Metb1, EC 2.5.1.48
   L-Cysteine + O Acetyl L homoserine -> Acetate + L-Cystathionine + H+  (cytosol)
   Genes: WP_057880213.1

17. Cystathionine g lyase, EC 4.4.1.1
   L-Cystathionine + H2O -> 2-Oxobutanoate + L-Cysteine + Ammonium  (cytosol)
   Genes: WP_057880213.1

18. O-succinylhomoserine lyase (L-cysteine), EC 2.5.1.48
   L-Cysteine + O-Succinyl-L-homoserine -> L-Cystathionine + H+ + Succinate  (cytosol)
   Genes: WP_057880213.1

19. Cystathionine b-lyase, EC 4.4.1.8
   L-Cystathionine + H2O -> L-Homocysteine + Ammonium + Pyruvate  (cytosol)
   Genes: WP_057879723.1 or WP_057880701.1 or WP_057881463.1

20. Homoserine O-succinyltransferase, EC 2.3.1.46
   L-Homoserine + Succinyl-CoA -> Coenzyme A + O-Succinyl-L-homoserine  (cytosol)
   Genes: WP_057880884.1

21. O-succinylhomoserine lyase (H2S), EC 2.5.1.48
   Hydrogen sulfide + O-Succinyl-L-homoserine -> H+ + L-Homocysteine + Succinate  (cytosol)
   Genes: WP_057880213.1

22. O succinylhomoserine lyase  elimination   reversible, EC 4.2.99.9
   H2O + O-Succinyl-L-homoserine -> 2-Oxobutanoate + H+ + Ammonium + Succinate  (cytosol)
   Genes: WP_057879723.1 or WP_057880213.1

Subsystem: Methionine Metabolism